One subsystem of Path2Models BMID000000140971, a genome-scale metabolic model of Neurospora crassa (strain ATCC 24698 / 74-OR23-1A / CBS 708.71 / DSM 1257 / FGSC 987): 19 reactions and 23 genes.
The model assigns no subsystems; reactions are grouped by the KEGG pathway of their KEGG reaction, so a group may be only a fragment of its pathway. Arrows are two-way because the pipeline did not curate directions.

1. D-fructose-1,6-bisphosphate D-glyceraldehyde-3-phosphate-lyase (glycerone-phosphate-forming), EC 4.1.2.13
   D-fructofuranose 1,6-bisphosphate(4-) ⇌ D-glyceraldehyde 3-phosphate + glycerone phosphate  (intracellular)
   Genes: NCU04401 or fba [NCU07807]

2. D-glyceraldehyde-3-phosphate:NAD+ oxidoreductase (phosphorylating), EC 1.2.1.12, 1.2.1.13, 1.2.1.59
   H(+) + NADH(2-) + 3-phosphonato-D-glyceroyl phosphate(4-) ⇌ D-glyceraldehyde 3-phosphate + NAD(+) + phosphate  (intracellular)
   Genes: gpd-1 [NCU01528]

3. D-glyceraldehyde-3-phosphate aldose-ketose-isomerase, EC 5.3.1.1
   glycerone phosphate ⇌ D-glyceraldehyde 3-phosphate  (intracellular)
   Genes: NCU07550 or NCU10106

4. Sedoheptulose-7-phosphate:D-glyceraldehyde-3-phosphate glycolaldehyde transferase, EC 2.2.1.1
   sedoheptulose 7-phosphate(2-) + D-glyceraldehyde 3-phosphate ⇌ D-xylulose 5-phosphate(2-) + D-ribose 5-phosphate  (intracellular)
   Genes: NCU01328

5. D-ribose-5-phosphate aldose-ketose-isomerase, EC 5.3.1.20, 5.3.1.6
   D-ribulose 5-phosphate(2-) ⇌ D-ribose 5-phosphate  (intracellular)
   Genes: ppm-3 [NCU07608] or NCU10107

6. D-Ribulose-5-phosphate 3-epimerase, EC 5.1.3.1
   D-xylulose 5-phosphate(2-) ⇌ D-ribulose 5-phosphate(2-)  (intracellular)
   Genes: NCU00519

7. D-Fructose 6-phosphate:D-glyceraldehyde-3-phosphate glycolaldehyde transferase, EC 2.2.1.1
   D-xylulose 5-phosphate(2-) + D-erythrose 4-phosphate(2-) ⇌ D-glyceraldehyde 3-phosphate + beta-D-fructofuranose 6-phosphate(2-)  (intracellular)
   Genes: NCU01328

8. D-glyceraldehyde-3-phosphate:NADP+ oxidoreductase (phosphorylating), EC 1.2.1.13, 1.2.1.59
   H(+) + 3-phosphonato-D-glyceroyl phosphate(4-) + NADPH ⇌ NADP(+) + D-glyceraldehyde 3-phosphate + phosphate  (intracellular)
   Genes: gpd-1 [NCU01528]

9. (S)-Malate:NADP+ oxidoreductase(oxaloacetate-decarboxylating), EC 1.1.1.38, 1.1.1.39, 1.1.1.40, 4.1.1.3
   CO(2) + pyruvate + NADPH ⇌ NADP(+) + (S)-malate  (intracellular)
   Genes: NCU03651

10. (S)-malate:NAD+ oxidoreductase, EC 1.1.1.299, 1.1.1.37, 1.1.1.38
   H(+) + NADH(2-) + oxaloacetate ⇌ NAD(+) + (S)-malate  (intracellular)
   Genes: tca-15 [NCU04899] or tca-16 [NCU06211]

11. (S)-malate:NAD+ oxidoreductase (decarboxylating), EC 1.1.1.38, 1.1.1.39, 1.1.1.40, 4.1.1.3
   NAD(+) + (S)-malate ⇌ NADH(2-) + CO(2) + pyruvate  (intracellular)
   Genes: NCU02906 or NCU03651

12. ATP:oxaloacetate carboxy-lyase (transphosphorylating;phosphoenolpyruvate-forming), EC 4.1.1.49
   CO(2) + ADP + phosphoenolpyruvate ⇌ ATP + oxaloacetate  (intracellular)
   Genes: acu-6 [NCU09873]

13. L-Aspartate:2-oxoglutarate aminotransferase, EC 2.6.1.1
   oxaloacetate + L-glutamate ⇌ 2-oxoglutarate + L-aspartate(1-)  (intracellular)
   Genes: NCU07941 or NCU08411 or NCU10383 or ala [NCU03973]

14. L-Alanine:2-oxoglutarate aminotransferase, EC 2.6.1.2
   pyruvate + L-glutamate ⇌ 2-oxoglutarate + L-alanine zwitterion  (intracellular)
   Genes: ala [NCU03973] or NCU01821 or NCU07941 or NCU08411 or NCU10383

15. phosphate:oxaloacetate carboxy-lyase (adding phosphate;phosphoenolpyruvate-forming), EC 4.1.1.31
   H(+) + oxaloacetate + phosphate ⇌ CO(2) + H2O + phosphoenolpyruvate  (intracellular)
   Genes: acu-6 [NCU09873]

16. D-Fructose-1,6-bisphosphate 1-phosphohydrolase, EC 3.1.3.11
   H2O + D-fructofuranose 1,6-bisphosphate(4-) ⇌ beta-D-fructofuranose 6-phosphate(2-) + phosphate  (intracellular)
   Genes: fbp-1 [NCU04797] or emp-3 [NCU00629]

17. Sedoheptulose 1,7-bisphosphate D-glyceraldehyde-3-phosphate-lyase, EC 4.1.2.-, 4.1.2.13
   D-erythrose 4-phosphate(2-) + glycerone phosphate ⇌ sedoheptulose 1,7-bisphosphate(4-)  (intracellular)
   Genes: NCU04401 or fba [NCU07807]

18. Sedoheptulose 1,7-bisphosphate 1-phosphohydrolase, EC 3.1.3.11, 3.1.3.37
   sedoheptulose 7-phosphate(2-) + phosphate ⇌ sedoheptulose 1,7-bisphosphate(4-) + H2O  (intracellular)
   Genes: NCU04483

19. ATP:3-phospho-D-glycerate 1-phosphotransferase, EC 2.7.2.3
   3-phosphonato-D-glyceroyl phosphate(4-) + ADP ⇌ 3-phospho-D-glycerate + ATP  (intracellular)
   Genes: pgk [NCU07914]

Subsystem: Carbon fixation in photosynthetic organisms